Fatty acid beta-oxidation in Smittium culicis

Class: Lipid metabolism. Proteins placed by automatic annotation (unreviewed entries).

Other members. Genes: AYI70_g10548 (A0A1R1X663), AYI70_g12443 (A0A1R1XJE5), AYI69_g6452 (A0A1R1XPH6), AYI69_g7494 (A0A1R1XRG7), AYI70_g5573 (A0A1R1XTW5), AYI69_g6223 (A0A1R1Y0H3), AYI70_g2748 (A0A1R1Y710), AYI69_g2230 (A0A1R1YN88)
